CDP-diacylglycerol biosynthesis in Demequina mangrovi

Class: Phospholipid metabolism. Proteins placed by automatic annotation (unreviewed entries).

Sub-pathway: CDP-diacylglycerol from sn-glycerol 3-phosphate
Step 3 of 3: phosphatidate cytidylyltransferase (EC 2.7.7.41). Genes: SAMN05421637_1996 (A0A1H6Z6Z7)
  a 1,2-diacyl-sn-glycero-3-phosphate + CTP + H(+) = a CDP-1,2-diacyl-sn-glycerol + diphosphate [RHEA:16229]
